Organism: Photobacterium aquimaris. Proteins placed by automatic annotation (unreviewed entries).

Sub-pathway: 5-aminolevulinate from L-glutamyl-tRNA(Glu)
Step 1 of 2: glutamyl-tRNA reductase (EC 1.2.1.70). Genes: hemA (PAQU9191_02347, A0A1Y6KYI8)
  (S)-4-amino-5-oxopentanoate + tRNA(Glu) + NADP(+) = L-glutamyl-tRNA(Glu) + NADPH + H(+) [RHEA:12344]
Step 2 of 2: glutamate-1-semialdehyde 2,1-aminomutase (EC 5.4.3.8). Genes: hemL (PAQU9191_03103, A0A1Y6L045)
  (S)-4-amino-5-oxopentanoate = 5-aminolevulinate [RHEA:14265]

Sub-pathway: coproporphyrinogen-III from 5-aminolevulinate
Step 1 of 4: porphobilinogen synthase (EC 4.2.1.24). Genes: hemB_2 (PAQU9191_03247, A0A1B8I3N8), hemB_1 (PAQU9191_01635, A0A1Y6KWH6)
  2 5-aminolevulinate = porphobilinogen + 2 H2O + H(+) [RHEA:24064]
Step 2 of 4: hydroxymethylbilane synthase (EC 2.5.1.61). Genes: hemC (PAQU9191_03255, A0A1Y6L0L0)
  4 porphobilinogen + H2O = hydroxymethylbilane + 4 NH4(+) [RHEA:13185]
Step 3 of 4: uroporphyrinogen-III synthase (EC 4.2.1.75). Genes: hemD (PAQU9191_03254, A0A1Y6L0Y0)
  hydroxymethylbilane = uroporphyrinogen III + H2O [RHEA:18965]
Step 4 of 4: uroporphyrinogen decarboxylase (EC 4.1.1.37). Genes: hemE (PAQU9191_03586, A0A1B8HY11)
  uroporphyrinogen III + 4 H(+) = coproporphyrinogen III + 4 CO2 [RHEA:19865]

Sub-pathway: protoporphyrinogen-IX from coproporphyrinogen-III (AdoMet route)
Step 1 of 1: coproporphyrinogen dehydrogenase (EC 1.3.98.3). Genes: hemN_3 (PAQU9191_03278, A0A1Y6L2Y9)
  coproporphyrinogen III + 2 S-adenosyl-L-methionine = protoporphyrinogen IX + 2 5'-deoxyadenosine + 2 L-methionine + 2 CO2 [RHEA:15425]

Sub-pathway: protoporphyrinogen-IX from coproporphyrinogen-III (O2 route)
Step 1 of 1: coproporphyrinogen oxidase (EC 1.3.3.3). Genes: hemF (PAQU9191_03600, A0A1Y6L1G1)
  coproporphyrinogen III + O2 + 2 H(+) = protoporphyrinogen IX + 2 CO2 + 2 H2O [RHEA:18257]

Sub-pathway: protoporphyrin-IX from protoporphyrinogen-IX
Step 1 of 1: protoporphyrinogen IX dehydrogenase (quinone) (EC 1.3.5.3). Genes: hemG (PAQU9191_03672, A0A1Y6L1P1)
  protoporphyrinogen IX + 3 a ubiquinone = protoporphyrin IX + 3 a ubiquinol [RHEA:63936]
  protoporphyrinogen IX + 3 a quinone = protoporphyrin IX + 3 a quinol [RHEA:65032]
  protoporphyrinogen IX + 3 a menaquinone = protoporphyrin IX + 3 a menaquinol [RHEA:27409]

Pathway: protoporphyrin-IX biosynthesis (porphyrin-containing compound metabolism) in Photobacterium aquimaris.
